FMN biosynthesis in Salmonella enterica subsp. arizonae serovar 62:z4,z23:-

Class: Cofactor biosynthesis. Proteins placed by automatic annotation (unreviewed entries).

Sub-pathway: FMN from riboflavin (ATP route)
Step 1 of 1: riboflavin kinase (EC 2.7.1.26); FAD synthase (EC 2.7.7.2). Genes: SARI_02949 (A9MR47)
  riboflavin + ATP = FMN + ADP + H(+) [RHEA:14357]
  FMN + ATP + H(+) = FAD + diphosphate [RHEA:17237]
